Gut microbiome atlas model msp_1906: Fructose and mannose metabolism
Organism: unclassified Anaerostipes (metagenomic species pangenome msp_1906)
13 reactions.
The model file names no subsystems; reactions are grouped by the subsystem or pathway that their identifiers have in BiGG, VMH, KEGG or MetaCyc, so a group may be only a fragment of its pathway.

1. D-Glucitol:NAD+ 2-oxidoreductase (rxn00634), EC 1.1.1.14, 1.1.1.15
   NAD + Sorbitol <=> NADH + H+ + D-Fructose  (cytosol)

2. Protein-N(pai)-phosphohistidine:sugar N(pai)-phosphotransferase (rxn06348), EC 2.7.1.69
   H+ + D-Fructose + Protein N-pros-phosphohistidine => D-fructose-1-phosphate + Protein histidine  (cytosol)

3. ATP:D-fructose-1-phosphate 6-phosphotransferase (rxn01492), EC 2.7.1.56
   ATP + D-fructose-1-phosphate => ADP + D-fructose-1,6-bisphosphate  (cytosol)

4. D-Fructose 1-phosphate D-glyceraldehyde-3-phosphate-lyase (rxn01870), EC 4.1.2.13
   D-fructose-1-phosphate => Glycerone-phosphate + D-Glyceraldehyde  (cytosol)

5. L-Fuculose-1-phosphate lactaldehyde-lyase (rxn01620), EC 4.1.2.17
   L-Fuculose1-phosphate <=> Glycerone-phosphate + L-Lactaldehyde  (cytosol)

6. L-Rhamnose ketol-isomerase (rxn01761), EC 5.3.1.14
   L-Rhamnose <=> L-Rhamnulose  (cytosol)

7. ATP:L-rhamnulose 1-phosphotransferase (rxn02161), EC 2.7.1.5
   ATP + L-Rhamnulose <=> ADP + L-Rhamnulose 1-phosphate  (cytosol)

8. Protein-N(pai)-phosphohistidine:sugar N(pai)-phosphotransferase (rxn06201), EC 2.7.1.69
   H+ + D-Mannose + Protein N-pros-phosphohistidine => D-mannose-6-phosphate + Protein histidine  (cytosol)

9. Protein-N(pai)-phosphohistidine:sugar N(pai)-phosphotransferase (rxn06224), EC 2.7.1.69
   H+ + D-Mannitol + Protein N-pros-phosphohistidine => D-mannitol-1-phosphate + Protein histidine  (cytosol)

10. Protein-N(pai)-phosphohistidine:sugar N(pai)-phosphotransferase (rxn06578), EC 2.7.1.69
   H+ + L-Sorbose + Protein N-pros-phosphohistidine => L-Sorbose 1P + Protein histidine  (cytosol)

11. rxn02313, EC 1.1.1.-
   NADPH + H+ + L-Sorbose 1P => NADP + Sorbitol 6-phosphate  (cytosol)

12. D-sorbitol-6-phosphate:NAD 2-oxidoreductase (rxn03886), EC 1.1.1.140
   NAD + Sorbitol 6-phosphate <=> NADH + H+ + D-fructose-6-phosphate  (cytosol)

13. Protein-N(pai)-phosphohistidine:sugar N(pai)-phosphotransferase (rxn06983), EC 2.7.1.69
   H+ + Sorbitol + Protein N-pros-phosphohistidine => Sorbitol 6-phosphate + Protein histidine  (cytosol)